Organism: Origma solitaria. Proteins placed by automatic annotation (unreviewed entries).

Sub-pathway: FAD from FMN
Step 1 of 1: FAD synthase (EC 2.7.7.2). Genes: Flad1 (ORISOL_R13642, A0A7K6DMG7)
  FMN + ATP + H(+) = FAD + diphosphate [RHEA:17237]

Pathway: FAD biosynthesis (cofactor biosynthesis) in Origma solitaria.
